CTP biosynthesis via de novo pathway in Leptospira ilyithenensis

Class: Pyrimidine metabolism. Proteins placed by automatic annotation (unreviewed entries).

Sub-pathway: UDP from UMP (UMPK route)
Step 1 of 1: UMP kinase (EC 2.7.4.22). Genes: pyrH (EHS11_18460, A0A4R9LPC2)
  UMP + ATP = UDP + ADP [RHEA:24400]

Sub-pathway: CTP from UDP
Step 2 of 2: CTP synthase (glutamine hydrolyzing) (EC 6.3.4.2). Genes: pyrG (EHS11_15105, A0A4R9LMP2)
  UTP + L-glutamine + ATP + H2O = CTP + L-glutamate + ADP + phosphate + 2 H(+) [RHEA:26426]
  L-glutamine + H2O = L-glutamate + NH4(+) [RHEA:15889]
  UTP + NH4(+) + ATP = CTP + ADP + phosphate + 2 H(+) [RHEA:16597]
